MapMan bin: Cellular respiration > oxidative phosphorylation > cytochrome c oxidase complex > core components > component COX6b
Species: Triticum dicoccoides
Database: MapMan bin assignment (PLAZA 5.0)
Identifier: 2.4.5.1.7
Parent bin: Cellular respiration > oxidative phosphorylation > cytochrome c oxidase complex > core components

Genes assigned to this bin (5):
- TRIDC2AG051600
- TRIDC2BG054520
- TRIDC5AG014050
- LOC119362940 (cytochrome c oxidase subunit 6b-1-like)
- LOC119353760 (cytochrome c oxidase subunit 6b-1-like)
